Organism: Actibacterium naphthalenivorans. Proteins placed by automatic annotation (unreviewed entries).

Sub-pathway: L-histidine from 5-phospho-alpha-D-ribose 1-diphosphate
Step 1 of 9: ATP phosphoribosyltransferase (EC 2.4.2.17). Genes: GGR17_000896 (A0A840C6P4)
  1-(5-phospho-beta-D-ribosyl)-ATP + diphosphate = 5-phospho-alpha-D-ribose 1-diphosphate + ATP [RHEA:18473]
Step 2 of 9: phosphoribosyl-ATP diphosphatase (EC 3.6.1.31). Genes: hisE (GGR17_000279, A0A840CA97)
  1-(5-phospho-beta-D-ribosyl)-ATP + H2O = 1-(5-phospho-beta-D-ribosyl)-5'-AMP + diphosphate + H(+) [RHEA:22828]
Step 3 of 9: phosphoribosyl-AMP cyclohydrolase (EC 3.5.4.19); phosphoribosyl-ATP diphosphatase (EC 3.6.1.31). Genes: hisI (GGR17_001952, A0A840CB99)
  1-(5-phospho-beta-D-ribosyl)-5'-AMP + H2O = 1-(5-phospho-beta-D-ribosyl)-5-[(5-phospho-beta-D-ribosylamino)methylideneamino]imidazole-4-carboxamide [RHEA:20049]
  1-(5-phospho-beta-D-ribosyl)-ATP + H2O = 1-(5-phospho-beta-D-ribosyl)-5'-AMP + diphosphate + H(+) [RHEA:22828]
Step 4 of 9: 1-(5-phosphoribosyl)-5-[(5-phosphoribosylamino)methylideneamino]imidazole-4-carboxamide isomerase (EC 5.3.1.16). Genes: hisA (GGR17_000277, A0A840CCD5)
  1-(5-phospho-beta-D-ribosyl)-5-[(5-phospho-beta-D-ribosylamino)methylideneamino]imidazole-4-carboxamide = 5-[(5-phospho-1-deoxy-D-ribulos-1-ylimino)methylamino]-1-(5-phospho-beta-D-ribosyl)imidazole-4-carboxamide [RHEA:15469]
Step 5 of 9: imidazole glycerol-phosphate synthase (EC 4.3.2.10). Genes: hisF (GGR17_000278, A0A840CE32)
  5-[(5-phospho-1-deoxy-D-ribulos-1-ylimino)methylamino]-1-(5-phospho-beta-D-ribosyl)imidazole-4-carboxamide + L-glutamine = D-erythro-1-(imidazol-4-yl)glycerol 3-phosphate + 5-amino-1-(5-phospho-beta-D-ribosyl)imidazole-4-carboxamide + L-glutamate + H(+) [RHEA:24793]
Step 5 of 9: imidazole glycerol-phosphate synthase (EC 4.3.2.10); glutaminase (EC 3.5.1.2). Genes: hisH (GGR17_000276, A0A840C4V4)
  5-[(5-phospho-1-deoxy-D-ribulos-1-ylimino)methylamino]-1-(5-phospho-beta-D-ribosyl)imidazole-4-carboxamide + L-glutamine = D-erythro-1-(imidazol-4-yl)glycerol 3-phosphate + 5-amino-1-(5-phospho-beta-D-ribosyl)imidazole-4-carboxamide + L-glutamate + H(+) [RHEA:24793]
  L-glutamine + H2O = L-glutamate + NH4(+) [RHEA:15889]
Step 6 of 9: imidazoleglycerol-phosphate dehydratase (EC 4.2.1.19). Genes: hisB (GGR17_000274, A0A840C6L3)
  D-erythro-1-(imidazol-4-yl)glycerol 3-phosphate = 3-(imidazol-4-yl)-2-oxopropyl phosphate + H2O [RHEA:11040]
Step 7 of 9: histidinol-phosphate transaminase (EC 2.6.1.9). Genes: hisC (GGR17_002632, A0A840CD77), hisC (GGR17_000887, A0A840CE71)
  L-histidinol phosphate + 2-oxoglutarate = 3-(imidazol-4-yl)-2-oxopropyl phosphate + L-glutamate [RHEA:23744]
Step 9 of 9: histidinol dehydrogenase (EC 1.1.1.23). Genes: hisD (GGR17_002329, A0A840CBL7)
  L-histidinol + 2 NAD(+) + H2O = L-histidine + 2 NADH + 3 H(+) [RHEA:20641]

Pathway: L-histidine biosynthesis (amino-acid biosynthesis) in Actibacterium naphthalenivorans.
